EMBL GEMs Microbacterium sediminis YLB 01: Transport, extracellular
Organism: Microbacterium sediminis YLB 01
35 reactions and 24 genes.
The model file names no subsystems; reactions are grouped by the subsystem or pathway that their identifiers have in BiGG, VMH, KEGG or MetaCyc, so a group may be only a fragment of its pathway.

1. Acetoacetate transport via proton symport (ACACt2)
   Acetoacetate [extracellular space] + H+ [extracellular space] <=> Acetoacetate [cytosol] + H+ [cytosol]
   Genes: WP_067024672.1

2. Acetaldehyde reversible transport (ACALDt)
   Acetaldehyde [extracellular space] <=> Acetaldehyde [cytosol]
   Genes: none (spontaneous)

3. L alanine reversible transport via proton symport (ALAt2r)
   L-Alanine [extracellular space] + H+ [extracellular space] <=> L-Alanine [cytosol] + H+ [cytosol]
   Genes: WP_067025814.1

4. D arabinose reversible transport (ARAB_Dt)
   D Arabinose [extracellular space] <=> D Arabinose [cytosol]

5. ARGtiDF (ARGt5r)
   L-Arginine [extracellular space] <=> L-Arginine [cytosol]
   Genes: WP_067027334.1

6. Butyrate transport via proton symport, reversible (BUTt2r)
   Butyrate (n-C4:0) [extracellular space] + H+ [extracellular space] <=> Butyrate (n-C4:0) [cytosol] + H+ [cytosol]
   Genes: WP_067024672.1

7. Benzoate transport (diffusion) (BZt)
   Benzoate [extracellular space] <=> Benzoate [cytosol]
   Genes: none (spontaneous)

8. CO2 transporter via diffusion (CO2t)
   CO2 [extracellular space] <=> CO2 [cytosol]
   Genes: none (spontaneous)

9. D lactate transport via proton symport (D_LACt2)
   H+ [extracellular space] + D-Lactate [extracellular space] <=> H+ [cytosol] + D-Lactate [cytosol]

10. Deoxyribose transport via ABC system (DRIBabc)
   ATP [cytosol] + H2O [cytosol] + Deoxyribose [extracellular space] => ADP [cytosol] + H+ [cytosol] + Phosphate [cytosol] + Deoxyribose [cytosol]

11. Ethanolamine transport via diffusion  extracellular (ETHAt)
   Ethanolamine [extracellular space] <=> Ethanolamine [cytosol]

12. Glycerol transport via channel (GLYCt)
   Glycerol [cytosol] <=> Glycerol [extracellular space]
   Genes: WP_067024924.1 or WP_083990861.1

13. Guanine reversible transport via proton symport (GUAt2r)
   Guanine [extracellular space] + H+ [extracellular space] => Guanine [cytosol] + H+ [cytosol]
   Genes: WP_067026576.1

14. H2O transport via diffusion (H2Ot)
   H2O [extracellular space] <=> H2O [cytosol]
   Genes: WP_083990931.1 (can also be spontaneous)

15. H2St
   Hydrogen sulfide [extracellular space] <=> Hydrogen sulfide [cytosol]
   Genes: none (spontaneous)

16. Hypoxanthine reversible transport via proton symport (HXANt2r)
   H+ [extracellular space] + Hypoxanthine [extracellular space] => H+ [cytosol] + Hypoxanthine [cytosol]
   Genes: WP_067026576.1

17. L-idonate transport via proton symport, reversible (IDONt2r), EC 3.6.3
   H+ [extracellular space] + L-Idonate [extracellular space] <=> H+ [cytosol] + L-Idonate [cytosol]
   Genes: WP_067027722.1

18. Potassium reversible transport  via proton symport (Kt2r)
   H+ [extracellular space] + Potassium [extracellular space] => H+ [cytosol] + Potassium [cytosol]
   Genes: WP_067025306.1 or WP_067028643.1 or (WP_067024606.1 and WP_067025303.1) or (WP_067025297.1 and WP_067025306.1)

19. Lactose transport via proton symport (LCTSt)
   H+ [extracellular space] + Lactose [extracellular space] <=> H+ [cytosol] + Lactose [cytosol]

20. L lactate reversible transport via proton symport (L_LACt2r)
   H+ [extracellular space] + L-Lactate [extracellular space] <=> H+ [cytosol] + L-Lactate [cytosol]
   Genes: WP_067027402.1

21. LYStiDF (LYSt5r)
   L-Lysine [extracellular space] <=> L-Lysine [cytosol]
   Genes: WP_067027334.1

22. Melibiose transport in via symport (MELIBt2)
   H+ [extracellular space] + Melibiose [extracellular space] => H+ [cytosol] + Melibiose [cytosol]

23. Sodium proton antiporter  HNA is 11 (NAt3_1)
   Sodium [cytosol] + H+ [extracellular space] => H+ [cytosol] + Sodium [extracellular space]
   Genes: WP_067028070.1 or WP_067028196.1 or WP_067028198.1 or WP_067028200.1 or WP_067028204.1

24. Nicotinamide acid uptake (NCAMUP)
   Nicotinamide [extracellular space] => Nicotinamide [cytosol]

25. Ammonia reversible transport (NH4t)
   Ammonium [extracellular space] <=> Ammonium [cytosol]
   Genes: WP_067024091.1 (can also be spontaneous)

26. O2 transport  diffusion (O2t)
   O2 [extracellular space] <=> O2 [cytosol]
   Genes: none (spontaneous)

27. Ornithine transport via diffusion (ORNt)
   Ornithine [extracellular space] <=> Ornithine [cytosol]
   Genes: WP_067027334.1

28. Pantothenate reversible transport via proton symport (PNTOt2)
   H+ [extracellular space] + (R)-Pantothenate [extracellular space] <=> H+ [cytosol] + (R)-Pantothenate [cytosol]
   Genes: WP_067027448.1

29. Pyruvate transport in via proton symport (PYRt2)
   H+ [extracellular space] + Pyruvate [extracellular space] <=> H+ [cytosol] + Pyruvate [cytosol]
   Genes: WP_067027402.1

30. Spermidine transport out via proton antiport (SPMDt3)
   Spermidine [cytosol] + H+ [extracellular space] => H+ [cytosol] + Spermidine [extracellular space]
   Genes: WP_067025059.1

31. Succinate transport via proton symport (SUCCt2r)
   H+ [extracellular space] + Succinate [extracellular space] <=> H+ [cytosol] + Succinate [cytosol]
   Genes: WP_067027526.1 or WP_067027815.1

32. Thiamine transport in via proton symport (THMt2)
   H+ [extracellular space] + Thiamin [extracellular space] => H+ [cytosol] + Thiamin [cytosol]

33. Urea transport via facilitate diffusion (UREAt)
   Urea [extracellular space] <=> Urea [cytosol]

34. Alpha ketoglutaratemalate transporter (AKGMAL)
   2-Oxoglutarate [cytosol] + L-Malate [extracellular space] <=> L-Malate [cytosol] + 2-Oxoglutarate [extracellular space]
   Genes: WP_067027815.1

35. 2 oxoglutarate reversible transport via symport (AKGt2r)
   2-Oxoglutarate [extracellular space] + H+ [extracellular space] <=> 2-Oxoglutarate [cytosol] + H+ [cytosol]
   Genes: WP_067027815.1